# Valine, leucine and isoleucine biosynthesis - Cyanobacterium stanieri
KEGG pathway csn00290
Organism: Cyanobacterium stanieri (Prokaryotes > Bacteria > Cyanobacteriota > Cyanobacterium)
Genes are placed on KEGG's reference pathway by orthology. The organism may not use every step.
Class: Metabolism > Amino acid metabolism

Valine/isoleucine biosynthesis, pyruvate => valine / 2-oxobutanoate => isoleucine (module M00019, complete in this genome)
1. Pyruvate => (S)-2-Acetolactate. (S)-2-Acetolactate + CO2 <=> 2 Pyruvate (R00226, EC 2.2.1.6). Catalysed by acetolactate synthase I/II/III large subunit: Cyast_1132, Cyast_1765; acetolactate synthase I/III small subunit: Cyast_2526.
2. (S)-2-Acetolactate <=> 3-Hydroxy-3-methyl-2-oxobutanoic acid (R05071, EC 1.1.1.86). Catalysed by ketol-acid reductoisomerase: Cyast_1857.
3. 3-Hydroxy-3-methyl-2-oxobutanoic acid <=> (R)-2,3-Dihydroxy-3-methylbutanoate. (R)-2,3-Dihydroxy-3-methylbutanoate + NADP+ <=> 3-Hydroxy-3-methyl-2-oxobutanoic acid + NADPH + H+ (R04440, EC 1.1.1.86). Catalysed by ketol-acid reductoisomerase: Cyast_1857.
Alternative to steps 2-3: (S)-2-Acetolactate => (R)-2,3-Dihydroxy-3-methylbutanoate. (R)-2,3-Dihydroxy-3-methylbutanoate + NADP+ <=> (S)-2-Acetolactate + NADPH + H+ (R04439, EC 1.1.1.86). Catalysed by ketol-acid reductoisomerase: Cyast_1857.
4. (R)-2,3-Dihydroxy-3-methylbutanoate => 3-Methyl-2-oxobutanoic acid. (R)-2,3-Dihydroxy-3-methylbutanoate <=> 3-Methyl-2-oxobutanoic acid + H2O (R04441, EC 4.2.1.9). Catalysed by dihydroxy-acid dehydratase: Cyast_0275.
5. 3-Methyl-2-oxobutanoic acid => L-Valine. L-Valine + 2-Oxoglutarate <=> 3-Methyl-2-oxobutanoic acid + L-Glutamate (R01214, EC 2.6.1.42). Catalysed by branched-chain amino acid aminotransferase: Cyast_1614.
6. New starting compound: 2-Oxobutanoate => (S)-2-Aceto-2-hydroxybutanoate. Pyruvate + 2-Oxobutanoate <=> (S)-2-Aceto-2-hydroxybutanoate + CO2 (R08648, EC 2.2.1.6). Catalysed by acetolactate synthase I/II/III large subunit: Cyast_1132, Cyast_1765; acetolactate synthase I/III small subunit: Cyast_2526.
7. (S)-2-Aceto-2-hydroxybutanoate <=> (R)-3-Hydroxy-3-methyl-2-oxopentanoate (R05069, EC 1.1.1.86). Catalysed by ketol-acid reductoisomerase: Cyast_1857.
8. (R)-3-Hydroxy-3-methyl-2-oxopentanoate <=> (R)-2,3-Dihydroxy-3-methylpentanoate. (R)-2,3-Dihydroxy-3-methylpentanoate + NADP+ <=> (R)-3-Hydroxy-3-methyl-2-oxopentanoate + NADPH + H+ (R05068, EC 1.1.1.86). Catalysed by ketol-acid reductoisomerase: Cyast_1857.
9. (R)-2,3-Dihydroxy-3-methylpentanoate => (S)-3-Methyl-2-oxopentanoic acid. (R)-2,3-Dihydroxy-3-methylpentanoate <=> (S)-3-Methyl-2-oxopentanoic acid + H2O (R05070, EC 4.2.1.9). Catalysed by dihydroxy-acid dehydratase: Cyast_0275.
10. (S)-3-Methyl-2-oxopentanoic acid => L-Isoleucine. L-Isoleucine + 2-Oxoglutarate <=> (S)-3-Methyl-2-oxopentanoic acid + L-Glutamate (R02199, EC 2.6.1.42). Catalysed by branched-chain amino acid aminotransferase: Cyast_1614.

Leucine biosynthesis, 2-oxoisovalerate => 2-oxoisocaproate (module M00432, complete in this genome)
1. 3-Methyl-2-oxobutanoic acid + Acetyl-CoA => alpha-Isopropylmalate. alpha-Isopropylmalate + CoA <=> Acetyl-CoA + 3-Methyl-2-oxobutanoic acid + H2O (R01213, EC 2.3.3.13). Catalysed by 2-isopropylmalate synthase: Cyast_0520, Cyast_2874.
2. alpha-Isopropylmalate <=> (2R,3S)-3-Isopropylmalate. alpha-Isopropylmalate <=> 2-Isopropylmaleate + H2O (R03968, EC 4.2.1.33). Catalysed by 3-isopropylmalate/(R)-2-methylmalate dehydratase large subunit: Cyast_2476; 3-isopropylmalate/(R)-2-methylmalate dehydratase small subunit: Cyast_2275. Then: (2R,3S)-3-Isopropylmalate <=> 2-Isopropylmaleate + H2O (R04001, EC 4.2.1.33). Catalysed by 3-isopropylmalate/(R)-2-methylmalate dehydratase large subunit: Cyast_2476; 3-isopropylmalate/(R)-2-methylmalate dehydratase small subunit: Cyast_2275.
3. (2R,3S)-3-Isopropylmalate => 4-Methyl-2-oxopentanoate. (2R,3S)-3-Isopropylmalate + NAD+ <=> (2S)-2-Isopropyl-3-oxosuccinate + NADH + H+ (R04426, EC 1.1.1.85). Catalysed by 3-isopropylmalate dehydrogenase: Cyast_1069. Then: 4-Methyl-2-oxopentanoate + CO2 <=> (2S)-2-Isopropyl-3-oxosuccinate (R01652). Non-enzymatic.

Isoleucine biosynthesis, pyruvate => 2-oxobutanoate (module M00535, partly present)
1. Pyruvate => (R)-2-Methylmalate. Reaction R07399. No gene is listed for this step.
2. (R)-2-Methylmalate => 2-Methylmaleate. (R)-2-Methylmalate <=> 2-Methylmaleate + H2O (R03896, EC 4.2.1.35). Catalysed by 3-isopropylmalate/(R)-2-methylmalate dehydratase large subunit: Cyast_2476; 3-isopropylmalate/(R)-2-methylmalate dehydratase small subunit: Cyast_2275.
3. 2-Methylmaleate => D-erythro-3-Methylmalate. 2-Methylmaleate + H2O <=> D-erythro-3-Methylmalate (R03898, EC 4.2.1.35). Catalysed by 3-isopropylmalate/(R)-2-methylmalate dehydratase large subunit: Cyast_2476; 3-isopropylmalate/(R)-2-methylmalate dehydratase small subunit: Cyast_2275.
4. D-erythro-3-Methylmalate => 2-Oxobutanoate. 2-Oxobutanoate + CO2 + NADH + H+ <=> D-erythro-3-Methylmalate + NAD+ (R00994, EC 1.1.1.85). Catalysed by 3-isopropylmalate dehydrogenase: Cyast_1069.

Further reactions
L-Leucine <=> 4-Methyl-2-oxopentanoate. L-Leucine + 2-Oxoglutarate <=> 4-Methyl-2-oxopentanoate + L-Glutamate (R01090, EC 2.6.1.42). Catalysed by branched-chain amino acid aminotransferase: Cyast_1614.

Modules complete in this genome
Valine/isoleucine biosynthesis, pyruvate => valine / 2-oxobutanoate => isoleucine (M00019)
Leucine biosynthesis, 2-oxoisovalerate => 2-oxoisocaproate (M00432)
